Organism: Utricularia gibba
Source: MapMan bin assignment (PLAZA 5.0)

Genes assigned to this bin (1):
- unitig_0.g2580

MapMan bin: Cytoskeleton organisation > actin and tubulin folding > Prefoldin co-chaperone complex > component PFD3
Identifier: 20.3.2.3
Parent bin: Cytoskeleton organisation > actin and tubulin folding > Prefoldin co-chaperone complex
